Organism: Rothia aeria. Proteins placed by automatic annotation (unreviewed entries).

Sub-pathway: L-seryl-tRNA(Sec) from L-serine and tRNA(Sec)
Step 1 of 1: serine--tRNA ligase (EC 6.1.1.11). Genes: serS (RA11412_0673, A0A2Z5QX21)
  tRNA(Ser) + L-serine + ATP = L-seryl-tRNA(Ser) + AMP + diphosphate + H(+) [RHEA:12292]
  tRNA(Sec) + L-serine + ATP = L-seryl-tRNA(Sec) + AMP + diphosphate + H(+) [RHEA:42580]

Pathway: selenocysteinyl-tRNA(Sec) biosynthesis (aminoacyl-trna biosynthesis) in Rothia aeria.
